Pathway: Fatty acid degradation - Leptospira kirschneri
KEGG pathway lkr00071
Organism: Leptospira kirschneri (Prokaryotes > Bacteria > Spirochaetota > Leptospira)
Derived from the reference map by orthology, which does not show that the pathway is active here.
Class: Metabolism > Lipid metabolism

## beta-Oxidation (module M00087, partly present)
1. Palmitoyl-CoA => trans-Hexadec-2-enoyl-CoA. Palmitoyl-CoA + FAD <=> trans-Hexadec-2-enoyl-CoA + FADH2 (R01279, EC 1.3.8.7). Catalysed by acyl-CoA dehydrogenase: FH602_07890, FH602_10690, FH602_18355.
2. trans-Hexadec-2-enoyl-CoA <=> (S)-3-Hydroxyhexadecanoyl-CoA. Reaction R04738. No gene is listed for this step.
3. (S)-3-Hydroxyhexadecanoyl-CoA <=> 3-Oxopalmitoyl-CoA. Reaction R04737. No gene is listed for this step.
4. 3-Oxopalmitoyl-CoA <=> Tetradecanoyl-CoA + Acetyl-CoA. Tetradecanoyl-CoA + Acetyl-CoA <=> CoA + 3-Oxopalmitoyl-CoA (R03991, EC 2.3.1.16). Catalysed by acetyl-CoA acyltransferase: FH602_06935, FH602_11820.
5. Tetradecanoyl-CoA => trans-Tetradec-2-enoyl-CoA. Tetradecanoyl-CoA + FAD <=> trans-Tetradec-2-enoyl-CoA + FADH2 (R03990, EC 1.3.8.7). Catalysed by acyl-CoA dehydrogenase: FH602_07890, FH602_10690, FH602_18355.
6. trans-Tetradec-2-enoyl-CoA <=> (S)-3-Hydroxytetradecanoyl-CoA. Reaction R04740. No gene is listed for this step.
7. (S)-3-Hydroxytetradecanoyl-CoA <=> 3-Oxotetradecanoyl-CoA. Reaction R04739. No gene is listed for this step.
8. 3-Oxotetradecanoyl-CoA <=> Lauroyl-CoA + Acetyl-CoA. Lauroyl-CoA + Acetyl-CoA <=> CoA + 3-Oxotetradecanoyl-CoA (R03858, EC 2.3.1.16). Catalysed by acetyl-CoA acyltransferase: FH602_06935, FH602_11820.
9. Lauroyl-CoA => 2-trans-Dodecenoyl-CoA. Lauroyl-CoA + FAD <=> 2-trans-Dodecenoyl-CoA + FADH2 (R03857, EC 1.3.8.7). Catalysed by acyl-CoA dehydrogenase: FH602_07890, FH602_10690, FH602_18355.
10. 2-trans-Dodecenoyl-CoA <=> (S)-3-Hydroxydodecanoyl-CoA. Reaction R04170. No gene is listed for this step.
11. (S)-3-Hydroxydodecanoyl-CoA <=> 3-Oxododecanoyl-CoA. Reaction R04741. No gene is listed for this step.
12. 3-Oxododecanoyl-CoA <=> Decanoyl-CoA + Acetyl-CoA. Decanoyl-CoA + Acetyl-CoA <=> CoA + 3-Oxododecanoyl-CoA (R04742, EC 2.3.1.16). Catalysed by acetyl-CoA acyltransferase: FH602_06935, FH602_11820.
13. Decanoyl-CoA => trans-Dec-2-enoyl-CoA. Decanoyl-CoA + FAD <=> trans-Dec-2-enoyl-CoA + FADH2 (R04754, EC 1.3.8.7). Catalysed by acyl-CoA dehydrogenase: FH602_07890, FH602_10690, FH602_18355.
14. trans-Dec-2-enoyl-CoA <=> (S)-Hydroxydecanoyl-CoA. Reaction R04744. No gene is listed for this step.
15. (S)-Hydroxydecanoyl-CoA <=> 3-Oxodecanoyl-CoA. Reaction R04743. No gene is listed for this step.
16. 3-Oxodecanoyl-CoA <=> Octanoyl-CoA + Acetyl-CoA. Octanoyl-CoA + Acetyl-CoA <=> CoA + 3-Oxodecanoyl-CoA (R03778, EC 2.3.1.16). Catalysed by acetyl-CoA acyltransferase: FH602_06935, FH602_11820.
17. Octanoyl-CoA => trans-Oct-2-enoyl-CoA. Octanoyl-CoA + FAD <=> trans-Oct-2-enoyl-CoA + FADH2 (R03777, EC 1.3.8.7). Catalysed by acyl-CoA dehydrogenase: FH602_07890, FH602_10690, FH602_18355.
18. trans-Oct-2-enoyl-CoA <=> (S)-3-Hydroxyoctanoyl-CoA. Reaction R04746. No gene is listed for this step.
19. (S)-3-Hydroxyoctanoyl-CoA <=> 3-Oxooctanoyl-CoA. Reaction R04745. No gene is listed for this step.
20. 3-Oxooctanoyl-CoA <=> Hexanoyl-CoA + Acetyl-CoA. Hexanoyl-CoA + Acetyl-CoA <=> CoA + 3-Oxooctanoyl-CoA (R04747, EC 2.3.1.16). Catalysed by acetyl-CoA acyltransferase: FH602_06935, FH602_11820.
21. Hexanoyl-CoA => trans-Hex-2-enoyl-CoA. Hexanoyl-CoA + FAD <=> trans-Hex-2-enoyl-CoA + FADH2 (R04751, EC 1.3.8.7). Catalysed by acyl-CoA dehydrogenase: FH602_07890, FH602_10690, FH602_18355.
22. trans-Hex-2-enoyl-CoA <=> (S)-Hydroxyhexanoyl-CoA. Reaction R04749. No gene is listed for this step.
23. (S)-Hydroxyhexanoyl-CoA <=> 3-Oxohexanoyl-CoA. Reaction R04748. No gene is listed for this step.
24. 3-Oxohexanoyl-CoA <=> Butanoyl-CoA + Acetyl-CoA. Acetyl-CoA + Butanoyl-CoA <=> CoA + 3-Oxohexanoyl-CoA (R01177, EC 2.3.1.16, 2.3.1.9). Catalysed by acetyl-CoA C-acetyltransferase: FH602_06855, FH602_10475; acetyl-CoA acyltransferase: FH602_06935, FH602_11820.
25. Butanoyl-CoA => Crotonoyl-CoA. Butanoyl-CoA + FAD <=> FADH2 + Crotonoyl-CoA (R01175, EC 1.3.8.7). Catalysed by acyl-CoA dehydrogenase: FH602_07890, FH602_10690, FH602_18355.
26. Crotonoyl-CoA <=> (S)-3-Hydroxybutanoyl-CoA. Reaction R03026. No gene is listed for this step.
27. (S)-3-Hydroxybutanoyl-CoA <=> Acetoacetyl-CoA. Reaction R01975. No gene is listed for this step.
28. Acetoacetyl-CoA <=> Acetyl-CoA. 2 Acetyl-CoA <=> CoA + Acetoacetyl-CoA (R00238, EC 2.3.1.16, 2.3.1.9). Catalysed by acetyl-CoA C-acetyltransferase: FH602_06855, FH602_10475; acetyl-CoA acyltransferase: FH602_06935, FH602_11820.

## Further reactions
* Hexadecanoic acid <=> Palmitoyl-CoA. ATP + Hexadecanoic acid + CoA <=> AMP + Palmitoyl-CoA + Diphosphate (R01280, EC 6.2.1.3). Catalysed by long-chain-fatty-acid---CoA ligase: FH602_01520, FH602_06010, FH602_16575, FH602_17300.
* Aldehyde <=> Fatty acid. Aldehyde + NAD+ + H2O <=> Fatty acid + NADH + H+ (R00631, EC 1.2.1.3). Catalysed by aldehyde dehydrogenase (NAD+): FH602_08935.

## Modules complete in this genome
* beta-Oxidation, acyl-CoA synthesis (M00086)
